A KEGG organism pathway
Organism: Streptomyces formicae (Prokaryotes > Bacteria > Actinomycetota > Streptomyces)
The steps and any description are KEGG's general ones. This genome's genes are matched to them by orthology.

Reactions
- 1,2-Diacyl-sn-glycerol => Phosphatidate. ATP + 1,2-Diacyl-sn-glycerol <=> ADP + Phosphatidate (R02240, EC 2.7.1.107). Catalysed by diacylglycerol kinase (ATP): KY5_1433c.
- Phosphatidylcholine => Choline phosphate + 1,2-Diacyl-sn-glycerol. Phosphatidylcholine + H2O <=> 1,2-Diacyl-sn-glycerol + Choline phosphate (R01312, EC 3.1.4.3). Catalysed by phospholipase C: KY5_5660.
- sn-Glycerol 3-phosphate <=> Glycerone phosphate. sn-Glycerol 3-phosphate + NAD+ <=> Glycerone phosphate + NADH + H+ (R00842, EC 1.1.1.94). Catalysed by glycerol-3-phosphate dehydrogenase (NAD(P)+): KY5_5737.
- 1-Acyl-sn-glycerol 3-phosphate => Phosphatidate. Phosphatidate + CoA <=> 1-Acyl-sn-glycerol 3-phosphate + Acyl-CoA (R02241, EC 2.3.1.51). Catalysed by 1-acyl-sn-glycerol-3-phosphate acyltransferase: KY5_0352, KY5_1353, KY5_1656c, KY5_2105c.
- sn-Glycerol 3-phosphate <=> Glycerone phosphate. sn-Glycerol 3-phosphate + NADP+ <=> Glycerone phosphate + NADPH + H+ (R00844, EC 1.1.1.94). Catalysed by glycerol-3-phosphate dehydrogenase (NAD(P)+): KY5_5737.
- sn-Glycerol 3-phosphate <=> Glycerone phosphate. sn-Glycerol 3-phosphate + FAD <=> Glycerone phosphate + FADH2 (R00848, EC 1.1.5.3). Catalysed by glycerol-3-phosphate dehydrogenase: KY5_0499, KY5_1464, KY5_4861, KY5_7304.
- Phosphatidylethanolamine => Ethanolamine phosphate + 1,2-Diacyl-sn-glycerol. Phosphatidylethanolamine + H2O <=> 1,2-Diacyl-sn-glycerol + Ethanolamine phosphate (R02052, EC 3.1.4.3). Catalysed by phospholipase C: KY5_5660.
- Phosphatidylglycerol => 1,2-Diacyl-sn-glycerol + 1,2-Diacyl-sn-glycerol. Phosphatidylglycerol + H2O <=> 1,2-Diacyl-sn-glycerol + sn-Glycerol 3-phosphate (R02027, EC 3.1.4.3). Catalysed by phospholipase C: KY5_5660.

Compounds on the reference map, across all species
Acyl-CoA; L-Serine; Acetaldehyde; sn-Glycerol 3-phosphate; Glycerone phosphate; Choline; Phosphatidylcholine; Ethanolamine; CDP-diacylglycerol; CDP-choline; Phosphatidylglycerol; Ethanolamine phosphate; Phosphatidylethanolamine; Phosphatidate; CDP-glycerol; CDP-ethanolamine; Choline phosphate; sn-Glycerol 1-phosphate; 1,2-Diacyl-sn-glycerol; sn-Glycero-3-phosphocholine; 1-Acyl-sn-glycerol 3-phosphate; 1-Phosphatidyl-D-myo-inositol; N-Methylethanolamine phosphate; sn-Glycero-3-phosphoethanolamine; Phosphatidyl-N-methylethanolamine; Acetylcholine; Phosphatidylserine; Acylglycerone phosphate; 1-Acylglycerophosphoinositol; L-Serine-phosphoethanolamine; Phosphatidylglycerophosphate; 2-Acyl-sn-glycerol 3-phosphate; 1-Acyl-sn-glycero-3-phosphocholine; 2-Acyl-sn-glycero-3-phosphocholine; Phosphatidyl-N-dimethylethanolamine; 1-Acyl-sn-glycero-3-phosphoethanolamine; 3-(O-Geranylgeranyl)-sn-glycerol 1-phosphate; 2,3-Bis-(O-geranylgeranyl)-sn-glycerol 1-phosphate; 2-Acyl-sn-glycero-3-phosphoethanolamine; 2-Acyl-sn-glycero-3-phosphoserine; Aminoacyl-phosphatidylglycerol; Cardiolipin; Triethanolamine; Diethanolamine; Phosphodimethylethanolamine; CDP-2,3-bis-(O-geranylgeranyl)-sn-glycerol; 1-Acyl-sn-glycero-3-phosphoserine; 1-Acyl-sn-glycero-3-phosphoglycerol; Monolysocardiolipin; Diacylglycerylhomoserine; Diacylglyceryl-N,N,N-trimethylhomoserine; 2,3-Bis-(O-geranylgeranyl)-sn-glycero-1-phospho-L-serine; 2,3-Bis-(O-phytanyl)-sn-glycerol 1-phosphate; Heptaprenylglyceryl phosphate; Heptaprenylglycerol; Diacetylheptaprenylglycerol

This pathway is Glycerophospholipid metabolism - Streptomyces formicae.
KEGG pathway sfk00564
Class: Metabolism > Lipid metabolism

Modules complete in this genome
- Phosphatidylethanolamine (PE) biosynthesis, PA => PS => PE (M00093)

Related pathways
- Glycolysis / Gluconeogenesis; Glycine, serine and threonine metabolism; Glycerolipid metabolism; Inositol phosphate metabolism; Ether lipid metabolism; Pyruvate metabolism
